MapMan bin: RNA processing > RNA modification > adenosine deamination
Species: Sorghum bicolor
Database: MapMan bin assignment (PLAZA 5.0)
Identifier: 16.5.1
Parent bin: RNA processing > RNA modification
Child terms with annotated genes: RNA processing > RNA modification > adenosine deamination > tRNA adenosine deaminase (TAD1) (1); RNA processing > RNA modification > adenosine deamination > TAD2-TAD3 tRNA adenosine deaminase complex (2)

RNA processing > RNA modification > adenosine deamination > tRNA adenosine deaminase (TAD1) (1):
- LOC8070264 (tRNA-specific adenosine deaminase 1)

RNA processing > RNA modification > adenosine deamination > TAD2-TAD3 tRNA adenosine deaminase complex (2):
- LOC8065991 (probable inactive tRNA-specific adenosine deaminase-like protein 3)
- LOC8083697 (tRNA-specific adenosine deaminase 2)
